Galactose metabolism in Pseudoruegeria sabulilitoris GJMS 35
Subsystem of EMBL GEMs Pseudoruegeria sabulilitoris GJMS 35, a genome-scale metabolic model of Pseudoruegeria sabulilitoris GJMS 35. It holds 3 reactions and 1 gene.
The model file names no subsystems; reactions are grouped by the subsystem or pathway that their identifiers have in BiGG, VMH, KEGG or MetaCyc, so a group may be only a fragment of its pathway.

1. Raffinose galactohydrolase (RAFGH), EC 3.2.1.22
   H2O + Raffinose => D-Galactose + Sucrose  (cytosol)
   Genes: WP_068308975.1

2. Beta-glucuronidase (tryptophanyl) (GLCAASE3)
   H2O + Tryptophanyl-beta-D-glucuronide => D-Glucuronate + H+ + L-Tryptophan  (cytosol)

3. Glucuronosyltransferase (tryptophanyl) (GLCURT)
   L-Tryptophan + UDP-D-glucuronate <=> UDP + Tryptophanyl-beta-D-glucuronide  (cytosol)